Gut microbiome atlas model msp_1437: Glycerophospholipid metabolism
Organism: unclassified Lachnoclostridium (metagenomic species pangenome msp_1437)
6 reactions.
The model file names no subsystems; reactions are grouped by the subsystem or pathway that their identifiers have in BiGG, VMH, KEGG or MetaCyc, so a group may be only a fragment of its pathway.

1. sn-Glycero-3-phosphocholine glycerophosphohydrolase, EC 3.1.4.2, 3.1.4.46
   H2O + Glycerophosphocholine => Glycerol-3-phosphate + Choline  (cytosol)

2. sn-Glycerol-3-phosphate:(acceptor) 2-oxidoreductase, EC 1.1.99.5
   FAD + Glycerol-3-phosphate <=> Glycerone-phosphate + FADH2  (cytosol)

3. sn-Glycerol-3-phosphate:NADP+ 2-oxidoreductase, EC 1.1.1.261, 1.1.1.94
   NADPH + H+ + Glycerone-phosphate => NADP + Glycerol-3-phosphate  (cytosol)

4. CDPdiacylglycerol:sn-glycerol-3-phosphate 3-phosphatidyltransferase, EC 2.7.8.5
   Glycerol-3-phosphate + CDP-diacylglycerol => CMP + Phosphatidylglycerophosphate  (cytosol)

5. sn-Glycero-3-phosphoethanolamine glycerophosphohydrolase, EC 3.1.4.2, 3.1.4.46
   H2O + Glycerophosphoethanolamine => Glycerol-3-phosphate + Aminoethanol  (cytosol)

6. cardiolipin synthase, EC 2.7.8.-
   2 Phosphatidylglycerol <=> Glycerol + Cardiolipin  (cytosol)